EMBL GEMs Idiomarina baltica OS145: Nucleotide Metabolism
Organism: Idiomarina baltica OS145
4 reactions and 3 genes.
The model file names no subsystems; reactions are grouped by the subsystem or pathway that their identifiers have in BiGG, VMH, KEGG or MetaCyc, so a group may be only a fragment of its pathway.

reaction | equation | compartment | EC | gene rule | PMID
CMP deaminase | CMP + H+ + H2O → Ammonium + UMP | cytosol | 3.5.4.12 | WP_006954780.1 | -
5-Methylcytosine aminohydrolase | H+ + H2O + 5-Methylcytosine ⇌ Ammonium + Thymine | cytosol | 3.5.4.1 | WP_006956902.1 | -
Nicotinamide adenine dinucleotide phosphate cyclase | Nicotinamide adenine dinucleotide phosphate → NMN + 3',5'-cyclic adenosine monophosphate-2'-phosphate | cytosol | - | WP_006954362.1 | -
3',5'-cyclic adenylate-2'-phosphate 2'-phosphatase | H2O + 3',5'-cyclic adenosine monophosphate-2'-phosphate → CAMP + H+ + Phosphate | cytosol | - | - | -